Organism: Homo sapiens
Evidence: text mining, prediction, high-throughput screens or automatic expansion of pathway diagrams; not curated as such by hand

Text-mined or predicted regulation:
Transcription factors without a cited paper, each regulates transcription of [this gene product]: CEBPA, CTCF, ETS1, FOXA1, GATA3, HNF4A, MITF, RUNX1, STAT1, TP53 [PAZAR, DoRothEA confidence D]; HINFP, ZNF197 [ReMap, DoRothEA confidence D]; SETDB1 [ENCODE-proximal]; TFAP2C [HOCOMOCO, PAZAR, DoRothEA confidence C]

Target: IL22RA2
Identifier: Q969J5
Protein name: Interleukin-22 receptor subunit alpha-2